RNA processing > RNA 3'-end processing > snRNA maturation
Ceratophyllum demersum, MapMan bin assignment (PLAZA 5.0)

Identifier: 16.3.2
Parent bin: RNA processing > RNA 3'-end processing
Child terms with annotated genes: RNA processing > RNA 3'-end processing > snRNA maturation > DSP snRNA processing complex (6)

RNA processing > RNA 3'-end processing > snRNA maturation > DSP snRNA processing complex (6):
CDE04G0396, CDE05G1491, CDE04G1687, CDE02G3397, CDE12G0623, CDE01G0324
